Putative Transporters in Bacillus soli NBRC 102451
Subsystem of EMBL GEMs Bacillus soli NBRC 102451, a genome-scale metabolic model of Bacillus soli NBRC 102451. It holds 3 reactions and 2 genes.
The model file names no subsystems; reactions are grouped by the subsystem or pathway that their identifiers have in BiGG, VMH, KEGG or MetaCyc, so a group may be only a fragment of its pathway.

1. D-galactarte transport via proton symport, reversible
   D-Galactarate [extracellular space] + H+ [extracellular space] <-> D-Galactarate [cytosol] + H+ [cytosol]
   Genes: WP_084375021.1

2. D-glucarate transport via proton symport, reversible
   D-Glucarate [extracellular space] + H+ [extracellular space] <-> D-Glucarate [cytosol] + H+ [cytosol]
   Genes: WP_084375021.1

3. 3-phenylpropionate transport via proton symport, reversible
   H+ [extracellular space] + Phenylpropanoate [extracellular space] <-> H+ [cytosol] + Phenylpropanoate [cytosol]
   Genes: WP_084374893.1